Fibroblast growth factor 1 (Fgf1, UniProt P61149)

Organism: Rattus norvegicus

Function:
Plays an important role in the regulation of cell survival, cell division, angiogenesis, cell differentiation and cell migration. Functions as potent mitogen in vitro. Acts as a ligand for FGFR1 and integrins. Binds to FGFR1 in the presence of heparin leading to FGFR1 dimerization and activation via sequential autophosphorylation on tyrosine residues which act as docking sites for interacting proteins, leading to the activation of several signaling cascades. Binds to integrin ITGAV:ITGB3. Its binding to integrin, subsequent ternary complex formation with integrin and FGFR1, and the recruitment of PTPN11 to the complex are essential for FGF1 signaling. Induces the phosphorylation and activation of FGFR1, FRS2, MAPK3/ERK1, MAPK1/ERK2 and AKT1. Can induce angiogenesis.

Regulation:
Fibroblast growth factor 1 activates (+) Protein BTG2